Fusobacterium polymorphum KCOM2446
==================================

Carbohydrate-active enzymes of this genome, by CAZy family (locus or protein name [GenBank protein]).
Taxonomy ID: 76857
Lineage: cellular organisms; Bacteria; Fusobacteriati; Fusobacteriota; Fusobacteriia; Fusobacteriales; Fusobacteriaceae; Fusobacterium
Glycoside Hydrolases (GH) in 7 proteins; GlycosylTransferases (GT) in 29 proteins; Carbohydrate Esterases (CE) in 3 proteins; Carbohydrate-Binding Modules (CBM) in 4 proteins

GH23
  LDK14_10845 [WYE86548.1]
GH32
  LDK14_07280 [WYE85862.1]
GH73
  LDK14_09815 [WYE86353.1]
GH77
  LDK14_04705 (MalQ) [WYE87701.1]
GH191
  LDK14_02805 [WYE87943.1]
GT1
  LDK14_09590 [WYE86309.1]
GT2
  LDK14_03010 [WYE87373.1]
  LDK14_07315 [WYE85869.1]
  LDK14_06040 [WYE85623.1]
  LDK14_09580 [WYE86307.1]
GT4
  LDK14_07325 [WYE85871.1]
  LDK14_10405 [WYE86465.1]
  LDK14_07305 [WYE85867.1]
  LDK14_10385 [WYE86462.1]
GT4+CE4
  LDK14_07835 [WYE85971.1]
GT5
  LDK14_04680 [WYE87696.1]
GT9
  LDK14_03015 [WYE87374.1]
  LDK14_03020 [WYE87375.1]
  LDK14_07320 [WYE85870.1]
  LDK14_05350 [WYE87825.1]
  LDK14_03030 [WYE87377.1]
GT19
  LDK14_03275 (LpxB) [WYE87424.1]
GT28
  LDK14_01740 (MurG) [WYE87137.1]
GT30
  LDK14_09910 (TrmB) [WYE86372.1]
GT35
  LDK14_04700 [WYE87700.1]
GT51
  LDK14_02935 [WYE87359.1]
  LDK14_03175 (PbpC) [WYE87404.1]
GT56
  LDK14_10375 [WYE86460.1]
GT101
  LDK14_07330 [WYE85872.1]
GT104
  LDK14_03960 (EarP) [WYE87557.1]
GT119
  LDK14_05585 (RodA) [WYE87872.1]
  LDK14_00005 [WYE86821.1]
GT121
  LDK14_07300 [WYE85866.1]
GT122
  LDK14_10380 [WYE86461.1]
CE9
  LDK14_06245 (NagA) [WYE85662.1]
CE11
  LDK14_03255 (LpxC) [WYE87420.1]
CBM48+GH13
  LDK14_04440 [WYE87648.1]
  LDK14_04695 (GlgB) [WYE87699.1]
CBM50
  LDK14_06770 [WYE85766.1]
CBM50+CBM50
  LDK14_02700 [WYE87315.1]